Pathway: Protein export - Muntiacus reevesi (Reeves' muntjac)
KEGG pathway mree03060
Organism: Muntiacus reevesi (Reeves' muntjac) (Eukaryotes > Animals > Mammals > Artiodactyla)
The steps and any description are KEGG's general ones. This genome's genes are matched to them by orthology.
Class: Genetic Information Processing > Folding, sorting and degradation

[Genes]
  GET3 (136155685): arsenite/tail-anchored protein-transporting ATPase [K01551; EC 7.3.2.7, 7.3.-.-]
  136162928: arsenite/tail-anchored protein-transporting ATPase [K01551; EC 7.3.2.7, 7.3.-.-]
  SRP14 (136171667): signal recognition particle subunit SRP14 [K03104]
  SRP19 (136172343): signal recognition particle subunit SRP19 [K03105]
  136147245: signal recognition particle subunit SRP54 [K03106; EC 3.6.5.4]
  SRP68 (136149451): signal recognition particle subunit SRP68 [K03107]
  SRP72 (136152796): signal recognition particle subunit SRP72 [K03108]
  SRP9 (136168279): signal recognition particle subunit SRP9 [K03109]
  OXA1L (136172316): YidC/Oxa1 family membrane protein insertase [K03217]
  136153726: protein transport protein SEC61 subunit gamma and related proteins [K07342]
  SEC61G (136166520): protein transport protein SEC61 subunit gamma and related proteins [K07342]
  SEC61B (136148778): protein transport protein SEC61 subunit beta [K09481]
  HSPA5 (136163777): (RefSeq) endoplasmic reticulum chaperone BiP [K09490; EC 5.6.1.10]
  SEC63 (136150643): translocation protein SEC63 [K09540]
  IMMP1L (136174093): mitochondrial inner membrane protease subunit 1 [K09647; EC 3.4.21.-]
  IMMP2L (136170593): mitochondrial inner membrane protease subunit 2 [K09648; EC 3.4.21.-]
  SEC61A2 (136159141): protein transport protein SEC61 subunit alpha [K10956]
  SEC61A1 (136166970): protein transport protein SEC61 subunit alpha [K10956]
  SRPRB (136173642): signal recognition particle receptor subunit beta [K12272]
  SEC62 (136172928): translocation protein SEC62 [K12275]
  SPCS1 (136166763): signal peptidase complex subunit 1 [K12946; EC 3.4.-.-]
  SPCS2 (136174398): signal peptidase complex subunit 2 [K12947; EC 3.4.-.-]
  SPCS3 (136176460): signal peptidase complex subunit 3 [K12948; EC 3.4.-.-]
  SEC11A (136147071): signal peptidase I [K13280; EC 3.4.21.89]
  SEC11C (136166501): signal peptidase I [K13280; EC 3.4.21.89]
  SRPRA (136169550): signal recognition particle receptor subunit alpha [K13431]
  SGTA (136155891): (RefSeq) small glutamine-rich tetratricopeptide repeat-containing protein alpha [K16365]
  GET4 (136160247): Golgi to ER traffic protein 4 [K23387]
  UBL4B (136145194): ubiquitin-like protein 4 [K23388]
  UBL4A (136153575): ubiquitin-like protein 4 [K23388]
  BAG6 (136151076): large proline-rich protein BAG6 [K23390]
  TMEM208 (136158708): SRP-independent targeting protein 2 [K27164]
